One subsystem of fwgem Scytosiphon promiscuus MALE, a genome-scale metabolic model of Scytosiphon promiscuus: 3 reactions and 6 genes.

1. 2.7.8.11-RXN
   a CDP-diacylglycerol + myo-inositol -> a 1-phosphatidyl-1D-myo-inositol + CMP + H+  (cytosol)
   Genes: (S_promiscuus_M_contig30_9693_1) or (S_promiscuus_M_contig40_12750_1)

2. CDP-diacylglycerol-L-serine O-phosphatidyltransferase
   a CDP-diacylglycerol + L-serine -> CMP + a phosphatidylserine + H+  (cytosol)
   Genes: S_promiscuus_M_contig36_11206_1

3. L-1-phosphatidylethanolamine:L-serine phosphatidyltransferase
   a phosphatidylethanolamine + L-serine <-> a phosphatidylserine + ethanolamine  (cytosol)
   Genes: (S_promiscuus_M_contig5_14562_1) or (S_promiscuus_M_contig19_4516_1) or (S_promiscuus_M_contig2_5077_1)

Genes: S_promiscuus_M_contig30_9693_1, S_promiscuus_M_contig40_12750_1, S_promiscuus_M_contig36_11206_1, S_promiscuus_M_contig5_14562_1, S_promiscuus_M_contig19_4516_1, S_promiscuus_M_contig2_5077_1

Subsystem: superpathway of phospholipid biosynthesis II (plants)